Organism: Rattus norvegicus (translated from human by orthology)
Evidence: text mining, prediction, high-throughput screens or automatic expansion of pathway diagrams; not curated as such by hand

Text-mined or predicted regulation:
Transcription factors without a cited paper, each regulates transcription of [this gene product]: A0A8I5ZMQ8, Gata2, Prdm14 [PAZAR, DoRothEA confidence D]

Target: Utp4
Identifier: Q5I0C9